# Chromatin organisation > histone chaperone activities > HIRA histone chaperone complex > component CABIN1

Organism: Cucumis sativus
Source: MapMan bin assignment (MapMan store resource 536)

Genes assigned to this bin (1):
- csav3_3g048410

Identifier: 12.2.3.3
Parent bin: Chromatin organisation > histone chaperone activities > HIRA histone chaperone complex
